# ABC transporters - Pseudomonas luteola
KEGG pathway plul02010
Organism: Pseudomonas luteola (Prokaryotes > Bacteria > other Gammaproteobacteria > Pseudomonas)
Projected from a reference pathway through KEGG orthologs, so not all of it need apply to this organism.
Class: Environmental Information Processing > Membrane transport

Interactions and regulation (reference wiring, genes placed by orthology):
- Sulfate/Thiosulfate is linked to the complex of FOB45_08600 [cysA] + cysW + cysT + FOB45_12885 [cysP] (relation type not given).
- Orthophosphate is linked to the complex of pstB/FOB45_25685 [pstB] + pstA + pstC/FOB45_25675 [pstC] + pstS/FOB45_25670 [pstS]/FOB45_14995 [pstS] (relation type not given).
- Molybdate/Tungstate is linked to the complex of FOB45_08325 [wtpB] + FOB45_08330 [wtpA] (relation type not given).
- L-Lysine/L-Arginine/L-Ornithine is linked to the complex of FOB45_11950 [hisQ] + FOB45_11945 [hisM] + FOB45_11935 [hisP] (relation type not given).
- Orthophosphoric monoester is linked to the complex of FOB45_18550 [phnC] + phnE/FOB45_18555 [phnE] + FOB45_18545 [phnD] (relation type not given).
- L-Histidine is linked to the complex of FOB45_11935 [hisP] + FOB45_11950 [hisQ] + FOB45_11945 [hisM] + FOB45_11955 [hisJ] (relation type not given).
- Lipopolysaccharide is linked to the complex of FOB45_24565 [wzt] + FOB45_24560 [wzm] (relation type not given).
- Alkanesulfonate is linked to the complex of ssuB + ssuC + FOB45_07880 [ssuA]/FOB45_07885 [ssuA] (relation type not given).
- Fe3+ is linked to the complex of FOB45_11565 [afuC] + FOB45_23440 [afuB] + FOB45_23445 [afuA] (relation type not given).
- Molybdate is linked to the complex of modB + modA/FOB45_04220 [modA] (relation type not given).
- L-Cystine is linked to the complex of yecC + tcyL + tcyJ (relation type not given).
- L-Amino acid is linked to the complex of FOB45_10200 [aapP] + FOB45_10195 [aapM] + FOB45_10190 [aapQ] + FOB45_10185 [aapJ] (relation type not given).
- Lipoprotein is linked to the complex of lolD + FOB45_18430 [lolC_E_F]/FOB45_18440 [lolC_E_F] (relation type not given).
- Putrescine is linked to the complex of FOB45_08710 [potI] + potA + FOB45_08665 [potF]/FOB45_08690 [potF]/FOB45_08695 [potF] + FOB45_08705 [potH] (relation type not given).
- L-Arginine/L-Ornithine is linked to the complex of FOB45_18610 [aotP] + FOB45_18620 [aotQ] + FOB45_18615 [aotM] + FOB45_18625 [aotJ]/FOB45_03790 [aotJ] (relation type not given).
- Lipopolysaccharide is linked to the complex of lptB + lptG + lptF (relation type not given).
- Heme is linked to the complex of ccmA + ccmB + FOB45_17215 [ccmC] (relation type not given).
- Maltose/Maltodextrin is linked to ugpC (relation type not given).
- Betaine/Choline/L-Proline is linked to the complex of choV/FOB45_11190 [proV] + choW/FOB45_11185 [proW] + FOB45_06495 [proX] group (FOB45_06495 [proX], FOB45_24990 [proX], FOB45_25965 [proX], FOB45_11170 [proX], FOB45_11180 [proX], FOB45_11395 [proX]) (relation type not given).
- Betaine/Choline/L-Proline is linked to the complex of FOB45_06105 [opuA] + FOB45_06110 [opuBD] + FOB45_06115 [opuC] (relation type not given).
- Galactose oligosaccharide/Cyclomaltodextrin/Maltodextrin is linked to ugpC (relation type not given).
- L-Lysine/L-Arginine/L-Ornithine is linked to FOB45_26265 [putative lysine/arginine/ornithine/histidine/octopine transport system substrate-binding protein] (relation type not given).
- L-Valine/L-Leucine/L-Isoleucine is linked to the complex of FOB45_18590 [livF]/FOB45_03900 [livF]/FOB45_07670 [livF] + FOB45_18585 [livG]/FOB45_03895 [livG]/FOB45_07665 [livG] + livM/FOB45_18580 [livM]/FOB45_03890 [livM] + livH/FOB45_03885 [livH]/FOB45_07655 [livH] + FOB45_18570 [livK]/FOB45_03880 [livK]/FOB45_07650 [livK] (relation type not given).
- Melibiose/Raffinose/Isomaltotriose is linked to ugpC (relation type not given).
- Mannitol/D-Sorbitol is linked to the complex of ugpC + FOB45_17035 [smoG] + FOB45_17030 [smoF] + FOB45_17025 [smoE] (relation type not given).
- D-Methionine is linked to the complex of FOB45_24115 [metN]/FOB45_15210 [metN] + FOB45_24110 [metI]/FOB45_15205 [metI] + FOB45_24100 [metQ]/FOB45_24105 [metQ]/FOB45_15215 [metQ] (relation type not given).
- Urea is linked to the complex of urtE + urtD + urtC + urtB + urtA (relation type not given).
- Sucrose/Maltose/alpha,alpha-Trehalose is linked to ugpC (relation type not given).
- Dipeptide/Heme/5-Aminolevulinate is linked to the complex of FOB45_20745 [dppF] + FOB45_20740 [dppD] + FOB45_20735 [dppC] + FOB45_20730 [dppB] + FOB45_20710 [dppA] group (FOB45_20710 [dppA], FOB45_20715 [dppA], FOB45_20720 [dppA], FOB45_20725 [dppA], FOB45_24690 [dppA], FOB45_13510 [dppA]) (relation type not given).
- alpha,alpha-Trehalose/Maltose is linked to ugpC (relation type not given).
- Nickel(2+) is linked to the complex of nikE + FOB45_26250 [nikD] + nikC + nikB + nikA (relation type not given).
- Cellobiose is linked to ugpC (relation type not given).
- alpha-1,5-L-Arabinobiose/alpha-1,5-L-Arabinotriose/alpha-1,5-L-Arabinotetraose is linked to ugpC (relation type not given).
- Chitobiose is linked to ugpC (relation type not given).
- Fe(III)dicitrate is linked to the complex of FOB45_08100 [fecB] + fecC + fecE + FOB45_08110 [fecD] (relation type not given).
- Phospholipid is linked to the complex of FOB45_20545 [mlaF] + mlaE + FOB45_20530 [mlaC] + mlaD + FOB45_20525 [mlaB] (relation type not given).
- Vitamin B12 is linked to FOB45_22570 [btuF] (relation type not given).
- Coelichelin/Fe-enterobactin is linked to the complex of FOB45_05080 [fagD] + FOB45_05075 [fepD] + FOB45_05065 [fepC] + FOB45_05070 [fepG] (relation type not given).
- Fe(III)hydroxamate is linked to the complex of FOB45_15235 [fhuD] + fhuB + FOB45_15245 [fhuC] (relation type not given).
- D-Glucose/D-Mannose is linked to the complex of ugpC + FOB45_14745 [gtsC] + FOB45_14740 [gtsB] + FOB45_14735 [gtsA] (relation type not given).
- Adenosine/Inosine/Uridine is linked to the complex of FOB45_03025 [bmpA]/FOB45_03390 [bmpA] + FOB45_03015 [nupC]/FOB45_03380 [nupC] + FOB45_03000 [nupA]/FOB45_03370 [nupA] + FOB45_03020 [nupB]/FOB45_03375 [nupB] (relation type not given).
- Zinc cation is linked to the complex of znuC + znuB + znuA (relation type not given).
- L-Arabinose is linked to the complex of FOB45_12935 [araG] + FOB45_12940 [araH] + FOB45_12930 [araF] (relation type not given).
- AI-2/D-Ribose/D-Xylose is linked to the complex of FOB45_08505 [rbsA] + FOB45_08510 [rbsC] + FOB45_08500 [rbsB] (relation type not given).
- myo-Inositol is linked to the complex of FOB45_08835 [inositol transport system ATP-binding protein] + FOB45_08840 [inositol transport system permease protein] + FOB45_08820 [inositol transport system substrate-binding protein]/FOB45_08830 [inositol transport system substrate-binding protein] (relation type not given).

Genes:
- FOB45_12885: sulfate ABC transporter substrate-binding protein [K02048]
- FOB45_08615: sulfate ABC transporter substrate-binding protein [K23163]
- cysT (FOB45_08610): sulfate ABC transporter permease subunit CysT [K02046]
- cysW (FOB45_08605): sulfate ABC transporter permease subunit CysW [K02047]
- FOB45_08600: sulfate ABC transporter ATP-binding protein [K02045; EC 7.3.2.3]
- FOB45_08330: extracellular solute-binding protein [K15495]
- FOB45_08325: ABC transporter permease subunit [K15496]
- FOB45_07880: sulfonate ABC transporter substrate-binding protein [K15553]
- FOB45_07885: aliphatic sulfonate ABC transporter substrate-binding protein [K15553]
- ssuC (FOB45_07895): aliphatic sulfonate ABC transporter permease SsuC [K15554]
- ssuB (FOB45_07900): aliphatic sulfonates ABC transporter ATP-binding protein [K15555; EC 7.6.2.14]
- FOB45_04220: ABC transporter substrate-binding protein [K02020]
- modA (FOB45_26865): molybdate ABC transporter substrate-binding protein [K02020]
- modB (FOB45_26860): molybdate ABC transporter permease subunit [K02018]
- FOB45_23445: extracellular solute-binding protein [K02012]
- FOB45_23440: iron ABC transporter permease [K02011]
- FOB45_11565: ABC transporter ATP-binding protein [K02010; EC 7.2.2.7]
- FOB45_08665: extracellular solute-binding protein [K11073]
- FOB45_08690: polyamine ABC transporter substrate-binding protein [K11073]
- FOB45_08695: polyamine ABC transporter substrate-binding protein [K11073]
- FOB45_08710: ABC transporter permease subunit [K11074]
- FOB45_08705: ABC transporter permease subunit [K11075]
- potA (FOB45_08700): polyamine ABC transporter ATP-binding protein [K11076; EC 7.6.2.16]
- FOB45_06495: glycine/betaine ABC transporter substrate-binding protein [K02002]
- FOB45_24990: choline ABC transporter substrate-binding protein [K02002]
- FOB45_25965: choline ABC transporter substrate-binding protein [K02002]
- FOB45_11170: ABC transporter substrate-binding protein [K02002]
- FOB45_11180: ABC transporter substrate-binding protein [K02002]
- FOB45_11395: glycine betaine ABC transporter substrate-binding protein [K02002]
- choW (FOB45_25960): choline ABC transporter permease subunit [K02001]
- FOB45_11185: proline/glycine betaine ABC transporter permease [K02001]
- choV (FOB45_25955): choline ABC transporter ATP-binding protein [K02000; EC 7.6.2.9]
- FOB45_11190: glycine betaine/L-proline ABC transporter ATP-binding protein [K02000; EC 7.6.2.9]
- FOB45_06115: glycine betaine ABC transporter substrate-binding protein [K05845]
- FOB45_06110: ABC transporter permease [K05846]
- FOB45_06105: betaine/proline/choline family ABC transporter ATP-binding protein [K05847; EC 7.6.2.9]
- ugpC (FOB45_17040): sn-glycerol-3-phosphate ABC transporter ATP-binding protein UgpC [K10111; EC 7.5.2.-]
- ugpC (FOB45_14750): sn-glycerol-3-phosphate ABC transporter ATP-binding protein UgpC [K10112; EC 7.5.2.-]
- FOB45_17025: sugar ABC transporter substrate-binding protein [K10227]
- FOB45_17030: sugar ABC transporter permease [K10228]
- FOB45_17035: carbohydrate ABC transporter permease [K10229]
- FOB45_20530: ABC transporter substrate-binding protein [K07323]
- mlaD (FOB45_20535): outer membrane lipid asymmetry maintenance protein MlaD [K02067]
- mlaE (FOB45_20540): lipid asymmetry maintenance ABC transporter permease subunit MlaE [K02066]
- FOB45_20525: STAS domain-containing protein [K07122]
- FOB45_20545: ATP-binding cassette domain-containing protein [K02065]
- FOB45_03025: BMP family ABC transporter substrate-binding protein [K07335]
- FOB45_03390: BMP family ABC transporter substrate-binding protein [K07335]
- FOB45_03020: ABC transporter permease [K23535]
- FOB45_03375: ABC transporter permease [K23535]
- FOB45_03015: ABC transporter permease [K23536]
- FOB45_03380: ABC transporter permease [K23536]
- FOB45_03000: ABC transporter ATP-binding protein [K23537]
- FOB45_03370: ABC transporter ATP-binding protein [K23537]
- FOB45_14735: carbohydrate ABC transporter substrate-binding protein [K17315]
- FOB45_14740: sugar ABC transporter permease [K17316]
- FOB45_14745: carbohydrate ABC transporter permease [K17317]
- FOB45_08500: sugar ABC transporter substrate-binding protein [K10439]
- FOB45_08510: ABC transporter permease [K10440]
- FOB45_08505: sugar ABC transporter ATP-binding protein [K10441; EC 7.5.2.7]
- rbsD (FOB45_08525): D-ribose pyranase [K06726; EC 5.4.99.62]
- FOB45_12930: arabinose ABC transporter substrate-binding protein [K10537]
- FOB45_12940: L-arabinose ABC transporter permease AraH [K10538]
- FOB45_12935: L-arabinose ABC transporter ATP-binding protein AraG [K10539; EC 7.5.2.12]
- FOB45_08820: sugar ABC transporter substrate-binding protein [K17213]
- FOB45_08830: sugar ABC transporter substrate-binding protein [K17213]
- FOB45_08840: ABC transporter permease [K17214]
- FOB45_08835: sugar ABC transporter ATP-binding protein [K17215]
- pstS (FOB45_08165): phosphate ABC transporter substrate-binding protein PstS [K02040]
- FOB45_25670: phosphate ABC transporter substrate-binding protein PstS [K02040]
- FOB45_14995: OmpA family protein [K02040]
- pstC (FOB45_08160): phosphate ABC transporter permease subunit PstC [K02037]
- FOB45_25675: ABC transporter permease subunit [K02037]
- pstA (FOB45_08155): phosphate ABC transporter permease PstA [K02038]
- pstA (FOB45_25680): phosphate ABC transporter permease PstA [K02038]
- pstB (FOB45_08150): phosphate ABC transporter ATP-binding protein PstB [K02036; EC 7.3.2.1]
- FOB45_25685: phosphate ABC transporter ATP-binding protein [K02036; EC 7.3.2.1]
- FOB45_18545: putative selenate ABC transporter substrate-binding protein [K02044]
- FOB45_18555: ABC transporter permease [K02042]
- phnE (FOB45_18560): phosphonate ABC transporter, permease protein PhnE [K02042]
- FOB45_18550: phosphonate ABC transporter ATP-binding protein [K02041; EC 7.3.2.2]
- FOB45_11945: ABC transporter permease [K10015]
- FOB45_11950: ABC transporter permease [K10016]
- FOB45_11935: ATP-binding cassette domain-containing protein [K10017; EC 7.4.2.1]
- FOB45_11955: transporter substrate-binding domain-containing protein [K10014]
- FOB45_10185: amino acid ABC transporter substrate-binding protein [K09969]
- FOB45_10190: amino acid ABC transporter permease [K09970]
- FOB45_10195: amino acid ABC transporter permease [K09971]
- FOB45_10200: amino acid ABC transporter ATP-binding protein [K09972; EC 7.4.2.1]
- tcyJ (FOB45_15270): cystine ABC transporter substrate-binding protein [K02424]
- tcyL (FOB45_15265): cystine ABC transporter permease [K10009]
- yecC (FOB45_15260): L-cystine ABC transporter ATP-binding protein YecC [K10010; EC 7.4.2.1]
- FOB45_18625: ABC transporter substrate-binding protein [K10022]
- FOB45_03790: ABC transporter substrate-binding protein [K10022]
- FOB45_18615: ABC transporter permease [K10023]
- FOB45_18620: ABC transporter permease [K10024]
- FOB45_18610: ATP-binding cassette domain-containing protein [K10025; EC 7.4.2.1]
- FOB45_26265: transporter substrate-binding domain-containing protein [K23055]
- FOB45_18570: branched-chain amino acid ABC transporter substrate-binding protein [K01999]
- FOB45_03880: ABC transporter substrate-binding protein [K01999]
- FOB45_07650: branched-chain amino acid ABC transporter substrate-binding protein [K01999]
- livH (FOB45_18575): high-affinity branched-chain amino acid ABC transporter permease LivH [K01997]
- FOB45_03885: branched-chain amino acid ABC transporter permease [K01997]
- FOB45_07655: branched-chain amino acid ABC transporter permease [K01997]
- FOB45_18580: high-affinity branched-chain amino acid ABC transporter permease LivM [K01998]
- FOB45_03890: branched-chain amino acid ABC transporter permease [K01998]
- livM (FOB45_07660): high-affinity branched-chain amino acid ABC transporter permease LivM [K01998]
- FOB45_18585: ABC transporter ATP-binding protein [K01995]
- FOB45_03895: ABC transporter ATP-binding protein [K01995]
- FOB45_07665: ATP-binding cassette domain-containing protein [K01995]
- FOB45_18590: ATP-binding cassette domain-containing protein [K01996]
- FOB45_03900: ABC transporter ATP-binding protein [K01996]
- FOB45_07670: ABC transporter ATP-binding protein [K01996]
- FOB45_24100: ABC transporter substrate-binding protein [K02073]
- FOB45_24105: ABC transporter substrate-binding protein [K02073]
- FOB45_15215: MetQ/NlpA family ABC transporter substrate-binding protein [K02073]
- FOB45_24110: ABC transporter permease [K02072]
- FOB45_15205: ABC transporter permease [K02072]
- FOB45_24115: methionine ABC transporter ATP-binding protein [K02071]
- FOB45_15210: ATP-binding cassette domain-containing protein [K02071]
- urtA (FOB45_09800): urea ABC transporter substrate-binding protein [K11959]
- urtB (FOB45_09795): urea ABC transporter permease subunit UrtB [K11960]
- urtC (FOB45_09790): urea ABC transporter permease subunit UrtC [K11961]
- urtD (FOB45_09785): urea ABC transporter ATP-binding protein UrtD [K11962]
- urtE (FOB45_09780): urea ABC transporter ATP-binding subunit UrtE [K11963]
- FOB45_20710: ABC transporter substrate-binding protein [K12368]
- FOB45_20715: ABC transporter substrate-binding protein [K12368]
- FOB45_20720: ABC transporter substrate-binding protein [K12368]
- FOB45_20725: ABC transporter substrate-binding protein [K12368]
- FOB45_24690: ABC transporter substrate-binding protein [K12368]
- FOB45_13510: ABC transporter substrate-binding protein [K12368]
- FOB45_20730: ABC transporter permease subunit [K12369]
- FOB45_20735: ABC transporter permease subunit [K12370]
- FOB45_20740: ABC transporter ATP-binding protein [K12371]
- FOB45_20745: ABC transporter ATP-binding protein [K12372]
- nikA (FOB45_26235): nickel ABC transporter, nickel/metallophore periplasmic binding protein [K15584]
- nikB (FOB45_26240): nickel ABC transporter permease subunit NikB [K15585]
- nikC (FOB45_26245): nickel ABC transporter permease subunit NikC [K15586]
- FOB45_26250: ATP-binding cassette domain-containing protein [K15587; EC 7.2.2.11]
- nikE (FOB45_26255): nickel import ATP-binding protein NikE [K10824; EC 7.2.2.11]
- FOB45_08245: ABC transporter substrate-binding protein [K13893]
- FOB45_12705: ABC transporter substrate-binding protein [K13893]
- FOB45_08240: microcin C ABC transporter permease YejB [K13894]
- FOB45_12700: microcin C ABC transporter permease YejB [K13894]
- FOB45_08235: ABC transporter permease [K13895]
- FOB45_12695: ABC transporter permease [K13895]
- FOB45_08230: ABC transporter ATP-binding protein [K13896]
- FOB45_12690: ABC transporter ATP-binding protein [K13896]
- FOB45_08100: ABC transporter substrate-binding protein [K23181]
- FOB45_08110: iron chelate uptake ABC transporter family permease subunit [K23182]
- fecC (FOB45_08105): iron-dicitrate ABC transporter permease FecC [K23183]
- fecE (FOB45_08115): Fe(3+) dicitrate ABC transporter ATP-binding protein FecE [K23184; EC 7.2.2.18]
- FOB45_05080: iron-siderophore ABC transporter substrate-binding protein [K25286]
- FOB45_05075: iron ABC transporter permease [K23186]
- FOB45_05070: iron ABC transporter permease [K23187]
- FOB45_05065: ABC transporter ATP-binding protein [K23188; EC 7.2.2.17, 7.2.2.-]
- FOB45_15235: ABC transporter substrate-binding protein [K23227]
- fhuB (FOB45_15240): Fe(3+)-hydroxamate ABC transporter permease FhuB [K23228]
- FOB45_15245: ABC transporter ATP-binding protein [K10829; EC 7.2.2.16]
- FOB45_22570: cobalamin-binding protein [K06858]
- znuA (FOB45_24240): zinc ABC transporter substrate-binding protein ZnuA [K09815]
- znuB (FOB45_24255): zinc ABC transporter permease subunit ZnuB [K09816]
- znuC (FOB45_24250): zinc ABC transporter ATP-binding protein ZnuC [K09817; EC 7.2.2.20]
- FOB45_24560: ABC transporter permease [K09690]
- FOB45_24565: ABC transporter ATP-binding protein [K09691; EC 7.5.2.14]
- FOB45_18430: lipoprotein-releasing ABC transporter permease subunit [K09808]
- FOB45_18440: lipoprotein-releasing ABC transporter permease subunit [K09808]
- lolD (FOB45_18425): lipoprotein-releasing ABC transporter ATP-binding protein LolD [K09810; EC 7.6.2.-]
- lolD (FOB45_18435): lipoprotein-releasing ABC transporter ATP-binding protein LolD [K09810; EC 7.6.2.-]
- ccmD (FOB45_17210): heme exporter protein CcmD [K02196]
- FOB45_17215: heme ABC transporter permease [K02195]
- ccmB (FOB45_17220): heme exporter protein CcmB [K02194]
- ccmA (FOB45_17225): cytochrome c biogenesis heme-transporting ATPase CcmA [K02193; EC 7.6.2.5]
- lptF (FOB45_10250): LPS export ABC transporter permease LptF [K07091]
- lptF (FOB45_16320): LPS export ABC transporter permease LptF [K07091]
- lptG (FOB45_10255): LPS export ABC transporter permease LptG [K11720]
- lptG (FOB45_16325): LPS export ABC transporter permease LptG [K11720]
- lptB (FOB45_20565): LPS export ABC transporter ATP-binding protein [K06861; EC 7.5.2.5]
- ftsX (FOB45_21995): cell division protein FtsX [K09811]
- ftsE (FOB45_22000): cell division ATP-binding protein FtsE [K09812]
- msbA (FOB45_21660): lipid A export permease/ATP-binding protein MsbA [K11085; EC 7.5.2.6]
- FOB45_21385: ATP-binding cassette domain-containing protein [K18889]
- FOB45_21380: ATP-binding cassette domain-containing protein [K18890]
- FOB45_14615: ABC transporter ATP-binding protein [K18893]
